L-glutamate biosynthesis V

Organism: Zea mays CML277
Source: MaizeGDB_E2P2_CML277 E2P2 pathway table (computationally predicted pathway/genome database)

Identifier: PWY-4341
Pathway class: L-glutamate Biosynthesis
Evidence in the reference record: computational

Summary (from the reference record of this pathway):
Glutamate synthase (glutamine-oxoglutarate aminotransferase, GOGAT) is an important enzyme involved in ammonia (nitrogen) assimilation. Arabidopsis, like many other plants, has both NADH-dependent and Ferredoxin-dependent GOGAT (Fd-GOGAT). The ferredoxin-dependent GOGAT is the predominant form found in Arabidopsis. There are two genes in Arabidopsis encoding Fd-GOGAT. GLU1 is primarily expressed in the leaves and its expression is induced by light and sucrose, whereas GLU2 is preferentially expressed in roots. GLU1 plays a major role in assimilating the large amount of ammonia released from photorespiration and is also involved in primary nitrogen assimilation in leaves. GLU2 may be involved in primary nitrogen assimilation in roots.

Reactions in order:
1. 2 L-glutamate + 2 oxidized ferredoxin [iron-sulfur] cluster <=> 2-oxoglutarate + L-glutamine + 2 reduced ferredoxin [iron-sulfur] cluster + 2 H+ (EC 1.4.7.1; GLUTAMATE-SYNTHASE-FERREDOXIN-RXN)
   enzyme: glutamate synthase (ferredoxin), encoded by Zm00024ab336640

Genes (1): Zm00024ab336640
